Amino acid biosynthesis

Organism: Vicia faba var. faba
Source: Plant Reactome R-VFA-5655122; GO: amino acid biosynthetic process (GO:0008652)

Inferred computationally, by protein orthology, from the curated rice pathway; names of forms and residue numbers follow that pathway's proteins.

Part of: Amino acid metabolism
Sub-pathways:
- Alanine biosynthesis III
- Beta-alanine biosynthesis I
- Beta-alanine biosynthesis II
- Beta-alanine biosynthesis III
- Beta-alanine betaine biosynthesis
- Arginine biosynthesis
- Arginine biosynthesis II (acetyl cycle)
- Arginine degradation
- Asparagine biosynthesis
- Asparagine biosynthesis III
- Aspartate biosynthesis I
- Canavanine biosynthesis
- Citrulline biosynthesis
- Cysteine biosynthesis I
- Glutamate biosynthesis I
- Glutamate biosynthesis IV
- Glutamate biosynthesis V
- Glutamine biosynthesis I
- Glycine biosynthesis I
- Histidine biosynthesis I
- Homocysteine biosynthesis
- Homoserine biosynthesis
- Isoleucine biosynthesis from threonine
- Leucine biosynthesis
- Lysine biosynthesis I
- Lysine biosynthesis II
- Lysine biosynthesis VI
- Methionine biosynthesis II
- Ornithine biosynthesis
- Phenylalanine biosynthesis I
- Tryptophan biosynthesis
- Proline biosynthesis I
- Proline biosynthesis V (from arginine)
- Threonine biosynthesis from homoserine
- Valine biosynthesis
- Chorismate biosynthesis
- Glycine betaine biosynthesis III

Genes (sub-pathways included) (184): Vfaba.Hedin2.R1.1g019320, Vfaba.Hedin2.R1.1g020320, Vfaba.Hedin2.R1.1g086560, Vfaba.Hedin2.R1.1g091160, Vfaba.Hedin2.R1.1g116280, Vfaba.Hedin2.R1.1g117800, Vfaba.Hedin2.R1.1g121000, Vfaba.Hedin2.R1.1g128240, Vfaba.Hedin2.R1.1g128360, Vfaba.Hedin2.R1.1g157120, Vfaba.Hedin2.R1.1g171800, Vfaba.Hedin2.R1.1g172000, Vfaba.Hedin2.R1.1g178600, Vfaba.Hedin2.R1.1g182360, Vfaba.Hedin2.R1.1g184520, Vfaba.Hedin2.R1.1g206080, Vfaba.Hedin2.R1.1g213960, Vfaba.Hedin2.R1.1g226920, Vfaba.Hedin2.R1.1g233560, Vfaba.Hedin2.R1.1g236160, Vfaba.Hedin2.R1.1g254080, Vfaba.Hedin2.R1.1g265840, Vfaba.Hedin2.R1.1g265880, Vfaba.Hedin2.R1.1g280040, Vfaba.Hedin2.R1.1g280080, Vfaba.Hedin2.R1.1g288040, Vfaba.Hedin2.R1.1g298400, Vfaba.Hedin2.R1.1g303080, Vfaba.Hedin2.R1.1g326800, Vfaba.Hedin2.R1.1g337320, Vfaba.Hedin2.R1.1g337640, Vfaba.Hedin2.R1.1g340440, Vfaba.Hedin2.R1.1g350320, Vfaba.Hedin2.R1.1g350360, Vfaba.Hedin2.R1.1g352400, Vfaba.Hedin2.R1.1g353200, Vfaba.Hedin2.R1.1g353520, Vfaba.Hedin2.R1.1g359360, Vfaba.Hedin2.R1.1g361400, Vfaba.Hedin2.R1.1g361480, Vfaba.Hedin2.R1.1g373800, Vfaba.Hedin2.R1.1g375040, Vfaba.Hedin2.R1.1g375280, Vfaba.Hedin2.R1.1g375840, Vfaba.Hedin2.R1.1g375880, Vfaba.Hedin2.R1.1g375920, Vfaba.Hedin2.R1.1g377400, Vfaba.Hedin2.R1.1g394960, Vfaba.Hedin2.R1.1g405640, Vfaba.Hedin2.R1.1g408040, Vfaba.Hedin2.R1.1g412960, Vfaba.Hedin2.R1.1g438120, Vfaba.Hedin2.R1.1g454960, Vfaba.Hedin2.R1.1g456520, Vfaba.Hedin2.R1.1g456640, Vfaba.Hedin2.R1.1g470480, Vfaba.Hedin2.R1.1g480040, Vfaba.Hedin2.R1.1g480080, Vfaba.Hedin2.R1.1g485880, Vfaba.Hedin2.R1.1g488440, Vfaba.Hedin2.R1.1g492680, Vfaba.Hedin2.R1.1g493520, Vfaba.Hedin2.R1.2g018160, Vfaba.Hedin2.R1.2g019920, Vfaba.Hedin2.R1.2g040120, Vfaba.Hedin2.R1.2g041120, Vfaba.Hedin2.R1.2g069880, Vfaba.Hedin2.R1.2g076320, Vfaba.Hedin2.R1.2g077680, Vfaba.Hedin2.R1.2g083080, Vfaba.Hedin2.R1.2g091320, Vfaba.Hedin2.R1.2g093640, Vfaba.Hedin2.R1.2g095800, Vfaba.Hedin2.R1.2g096320, Vfaba.Hedin2.R1.2g108560, Vfaba.Hedin2.R1.2g112920, Vfaba.Hedin2.R1.2g117360, Vfaba.Hedin2.R1.2g145960, Vfaba.Hedin2.R1.2g164280, Vfaba.Hedin2.R1.2g179800, Vfaba.Hedin2.R1.2g188640, Vfaba.Hedin2.R1.2g193240, Vfaba.Hedin2.R1.2g201080, Vfaba.Hedin2.R1.2g207000, Vfaba.Hedin2.R1.2g219600, Vfaba.Hedin2.R1.2g239200, Vfaba.Hedin2.R1.2g239640, Vfaba.Hedin2.R1.2g240840, Vfaba.Hedin2.R1.2g252080, Vfaba.Hedin2.R1.2g252120, Vfaba.Hedin2.R1.2g252160, Vfaba.Hedin2.R1.2g252200, Vfaba.Hedin2.R1.2g264320, Vfaba.Hedin2.R1.2g275040, Vfaba.Hedin2.R1.3g006040, Vfaba.Hedin2.R1.3g008640, Vfaba.Hedin2.R1.3g015040, Vfaba.Hedin2.R1.3g045000, Vfaba.Hedin2.R1.3g048680, Vfaba.Hedin2.R1.3g048960, Vfaba.Hedin2.R1.3g054400, Vfaba.Hedin2.R1.3g067400, Vfaba.Hedin2.R1.3g078000, Vfaba.Hedin2.R1.3g120840, Vfaba.Hedin2.R1.3g137760, Vfaba.Hedin2.R1.3g140440, Vfaba.Hedin2.R1.3g143200, Vfaba.Hedin2.R1.3g145720, Vfaba.Hedin2.R1.3g146240, Vfaba.Hedin2.R1.3g146280, Vfaba.Hedin2.R1.3g180280, Vfaba.Hedin2.R1.3g181200, Vfaba.Hedin2.R1.3g181560, Vfaba.Hedin2.R1.3g193880, Vfaba.Hedin2.R1.3g207640, Vfaba.Hedin2.R1.3g212400, Vfaba.Hedin2.R1.4g015040, Vfaba.Hedin2.R1.4g035920, Vfaba.Hedin2.R1.4g036000, Vfaba.Hedin2.R1.4g036040, Vfaba.Hedin2.R1.4g047200, Vfaba.Hedin2.R1.4g058400, Vfaba.Hedin2.R1.4g081120, Vfaba.Hedin2.R1.4g100600, Vfaba.Hedin2.R1.4g100680, Vfaba.Hedin2.R1.4g103520, Vfaba.Hedin2.R1.4g103600, Vfaba.Hedin2.R1.4g109280, Vfaba.Hedin2.R1.4g115400, Vfaba.Hedin2.R1.4g118640, Vfaba.Hedin2.R1.4g128680, Vfaba.Hedin2.R1.4g135320, Vfaba.Hedin2.R1.4g148960, Vfaba.Hedin2.R1.4g150200, Vfaba.Hedin2.R1.4g158880, Vfaba.Hedin2.R1.4g162040, Vfaba.Hedin2.R1.4g186200, Vfaba.Hedin2.R1.4g186640, Vfaba.Hedin2.R1.4g209240, Vfaba.Hedin2.R1.4g232720, Vfaba.Hedin2.R1.5g025160, Vfaba.Hedin2.R1.5g026080, Vfaba.Hedin2.R1.5g034520, Vfaba.Hedin2.R1.5g038640, Vfaba.Hedin2.R1.5g046440, Vfaba.Hedin2.R1.5g050000, Vfaba.Hedin2.R1.5g051640, Vfaba.Hedin2.R1.5g062040, Vfaba.Hedin2.R1.5g082360, Vfaba.Hedin2.R1.5g084520, Vfaba.Hedin2.R1.5g090400, Vfaba.Hedin2.R1.5g101040, Vfaba.Hedin2.R1.5g101640, Vfaba.Hedin2.R1.5g118880, Vfaba.Hedin2.R1.5g121200, Vfaba.Hedin2.R1.5g141880, Vfaba.Hedin2.R1.6g046720, Vfaba.Hedin2.R1.6g070160, Vfaba.Hedin2.R1.6g074160, Vfaba.Hedin2.R1.6g080760, Vfaba.Hedin2.R1.6g091000, Vfaba.Hedin2.R1.6g100960, Vfaba.Hedin2.R1.6g103960, Vfaba.Hedin2.R1.6g109320, Vfaba.Hedin2.R1.6g129040, Vfaba.Hedin2.R1.6g129080, Vfaba.Hedin2.R1.6g140840, Vfaba.Hedin2.R1.6g149040, Vfaba.Hedin2.R1.6g151360, Vfaba.Hedin2.R1.6g195280, Vfaba.Hedin2.R1.Ung021560, Vfaba.Hedin2.R1.Ung024080, Vfaba.Hedin2.R1.Ung027800, Vfaba.Hedin2.R1.Ung028840, Vfaba.Hedin2.R1.Ung047720, Vfaba.Hedin2.R1.Ung062440, Vfaba.Hedin2.R1.Ung070120, Vfaba.Hedin2.R1.Ung072080, Vfaba.Hedin2.R1.Ung074560, Vfaba.Hedin2.R1.Ung077640, Vfaba.Hedin2.R1.Ung081080, Vfaba.Hedin2.R1.Ung108080, Vfaba.Hedin2.R1.Ung110520, Vfaba.Hedin2.R1.Ung112120